Base excision repair - Pedobacter steynii
KEGG pathway psty03410
Organism: Pedobacter steynii (Prokaryotes > Bacteria > Bacteroidota > Pedobacter)
Derived from the reference map by orthology, which does not show that the pathway is active here.
Class: Genetic Information Processing > Replication and repair

[Genes]
* BFS30_08430: endonuclease III [K10773; EC 3.2.2.-, 4.2.99.18]
* BFS30_00990: uracil-DNA glycosylase [K03648; EC 3.2.2.27]
* BFS30_10575: A/G-specific adenine glycosylase [K03575; EC 3.2.2.31]
* BFS30_26015: 3-methyladenine DNA glycosylase [K03652; EC 3.2.2.21]
* BFS30_02950: DNA-formamidopyrimidine glycosylase [K10563; EC 3.2.2.23, 4.2.99.18]
* BFS30_09645: endonuclease [K05522; EC 3.2.2.-, 4.2.99.18]
* BFS30_13185: hypothetical protein [K01247; EC 3.2.2.21]
* BFS30_05705: DNA-3-methyladenine glycosylase [K01246; EC 3.2.2.20]
* BFS30_00115: hypothetical protein [K01142; EC 3.1.11.2]
* BFS30_05375: exodeoxyribonuclease III [K01142; EC 3.1.11.2]
* BFS30_21795: exodeoxyribonuclease III [K01142; EC 3.1.11.2]
* BFS30_24335: exodeoxyribonuclease III [K01142; EC 3.1.11.2]
* BFS30_05715: DNA polymerase I [K02335; EC 2.7.7.7]
* BFS30_07815: single-stranded-DNA-specific exonuclease RecJ [K07462; EC 3.1.-.-]
* BFS30_10055: DNA ligase (NAD(+)) LigA [K01972; EC 6.5.1.2]
